Carnitine biosynthesis in Xenopus tropicalis

Class: Amine and polyamine biosynthesis. Proteins placed by automatic annotation (unreviewed entries).

Member: trimethyllysine dioxygenase (EC 1.14.11.8). Genes: tmlhe (A4IHQ2)
  N(6),N(6),N(6)-trimethyl-L-lysine + 2-oxoglutarate + O2 = (3S)-3-hydroxy-N(6),N(6),N(6)-trimethyl-L-lysine + succinate + CO2 [RHEA:14181]
Member: gamma-butyrobetaine dioxygenase (EC 1.14.11.1). Genes: bbox1 (B1WAZ0)
  4-(trimethylamino)butanoate + 2-oxoglutarate + O2 = carnitine + succinate + CO2 [RHEA:24028]
Other members. Genes: tmlhe (A0A8J0Q7L5), bbox1 (A0A8J0QCF6)
